Sphingolipid metabolism in Cladophialophora carrionii

Class: Lipid metabolism. Proteins placed by automatic annotation (unreviewed entries).

Member: sphingolipid 4-desaturase (EC 1.14.19.17). Genes: dsd1 (CLCR_06007, A0A1C1C725)
  an N-acylsphinganine + 2 Fe(II)-[cytochrome b5] + O2 + 2 H(+) = an N-acylsphing-4-enine + 2 Fe(III)-[cytochrome b5] + 2 H2O [RHEA:46544]
Other members. Genes: CLCR_01509 (A0A1C1CAS0), SLD (CLCR_10000, A0A1C1CWN4)
